Folate biosynthesis - Exaiptasia diaphana (Aiptasia)
KEGG pathway epa00790
Organism: Exaiptasia diaphana (Aiptasia) (Eukaryotes > Animals > other Eumetazoa > Cnidarians)
Genes are placed on KEGG's reference pathway by orthology. The organism may not use every step.
Only part of this genome's gene assignments is listed here.
Class: Metabolism > Metabolism of cofactors and vitamins

[Tetrahydrobiopterin biosynthesis, GTP => BH4 (module M00842, complete in this genome)]
1. GTP => Formamidopyrimidine nucleoside triphosphate. GTP + H2O <=> Formamidopyrimidine nucleoside triphosphate (R00428, EC 3.5.4.16). Catalysed by GTP cyclohydrolase IA: 110250554, 110251186.
2. Formamidopyrimidine nucleoside triphosphate => 2,5-Diaminopyrimidine nucleoside triphosphate. Formamidopyrimidine nucleoside triphosphate + H2O <=> 2,5-Diaminopyrimidine nucleoside triphosphate + Formate (R05046, EC 3.5.4.16). Catalysed by GTP cyclohydrolase IA: 110250554, 110251186.
3. 2,5-Diaminopyrimidine nucleoside triphosphate <=> 2,5-Diamino-6-(5'-triphosphoryl-3',4'-trihydroxy-2'-oxopentyl)-amino-4-oxopyrimidine (R05048, EC 3.5.4.16). Catalysed by GTP cyclohydrolase IA: 110250554, 110251186.
4. 2,5-Diamino-6-(5'-triphosphoryl-3',4'-trihydroxy-2'-oxopentyl)-amino-4-oxopyrimidine => 7,8-Dihydroneopterin 3'-triphosphate. 7,8-Dihydroneopterin 3'-triphosphate + H2O <=> 2,5-Diamino-6-(5'-triphosphoryl-3',4'-trihydroxy-2'-oxopentyl)-amino-4-oxopyrimidine (R04639, EC 3.5.4.16). Catalysed by GTP cyclohydrolase IA: 110250554, 110251186.
5. 7,8-Dihydroneopterin 3'-triphosphate => 6-Pyruvoyltetrahydropterin. 7,8-Dihydroneopterin 3'-triphosphate <=> 6-Pyruvoyltetrahydropterin + Triphosphate (R04286, EC 4.2.3.12). Catalysed by 6-pyruvoyltetrahydropterin/6-carboxytetrahydropterin synthase: 110247787.
6. 6-Pyruvoyltetrahydropterin => Tetrahydrobiopterin. Tetrahydrobiopterin + 2 NADP+ <=> 6-Pyruvoyltetrahydropterin + 2 NADPH + 2 H+ (R08208, EC 1.1.1.153). Catalysed by sepiapterin reductase: 110231478.

[Tetrahydrofolate biosynthesis, GTP => THF (module M00126, partly present)]
1. GTP => Formamidopyrimidine nucleoside triphosphate. Reaction R00428 (110250554, 110251186), as in step 1 of module M00842.
2. Formamidopyrimidine nucleoside triphosphate => 2,5-Diaminopyrimidine nucleoside triphosphate. Reaction R05046 (110250554, 110251186), as in step 2 of module M00842.
3. 2,5-Diaminopyrimidine nucleoside triphosphate => 2,5-Diamino-6-(5'-triphosphoryl-3',4'-trihydroxy-2'-oxopentyl)-amino-4-oxopyrimidine. Reaction R05048 (110250554, 110251186), as in step 3 of module M00842.
4. 2,5-Diamino-6-(5'-triphosphoryl-3',4'-trihydroxy-2'-oxopentyl)-amino-4-oxopyrimidine => 7,8-Dihydroneopterin 3'-triphosphate. Reaction R04639 (110250554, 110251186), as in step 4 of module M00842.
5. 7,8-Dihydroneopterin 3'-triphosphate => Dihydroneopterin phosphate. Reaction R04638.
6. Dihydroneopterin phosphate => 7,8-Dihydroneopterin. Reaction R04621.
- Alternative to steps 5-6: 7,8-Dihydroneopterin 3'-triphosphate => 7,8-Dihydroneopterin. 7,8-Dihydroneopterin 3'-triphosphate + 3 H2O <=> 7,8-Dihydroneopterin + 3 Orthophosphate (R04620, EC 3.1.3.1). Catalysed by alkaline phosphatase: 110246632, 110248400, 110252009; alkaline phosphatase D: 110241231.
7. 7,8-Dihydroneopterin => 6-(Hydroxymethyl)-7,8-dihydropterin. Reaction R03504.
8. 6-(Hydroxymethyl)-7,8-dihydropterin => 6-Hydroxymethyl-7,8-dihydropterin diphosphate. Reaction R03503.
9. From the product of step 7: 6-(Hydroxymethyl)-7,8-dihydropterin => Dihydropteroate. Reaction R03066.
10. From the product of step 8: 6-Hydroxymethyl-7,8-dihydropterin diphosphate => Dihydropteroate. Reaction R03067.
11. Dihydropteroate => Dihydrofolate. ATP + Dihydropteroate + L-Glutamate <=> ADP + Orthophosphate + Dihydrofolate (R02237, EC 6.3.2.17). Catalysed by folylpolyglutamate synthase: 110246409.
12. Dihydrofolate <=> Tetrahydrofolate. Tetrahydrofolate + NAD+ <=> Dihydrofolate + NADH + H+ (R00936, EC 1.5.1.3). Catalysed by dihydrofolate reductase: 110250612. Alternatively: Tetrahydrofolate + NADP+ <=> Dihydrofolate + NADPH + H+ (R00939, EC 1.5.1.3). Catalysed by dihydrofolate reductase: 110250612.

[Molybdenum cofactor biosynthesis, GTP => molybdenum cofactor (module M00880, partly present)]
1. GTP => (8S)-3',8-Cyclo-7,8-dihydroguanosine 5'-triphosphate. Reaction R09394.
2. (8S)-3',8-Cyclo-7,8-dihydroguanosine 5'-triphosphate => Precursor Z. Reaction R11372.
3. Precursor Z => Molybdopterin. Precursor Z + 2 Thiocarboxy-[sulfur-carrier protein] <=> Molybdopterin + 2 Sulfur-carrier protein (R09395, EC 2.8.1.12). Catalysed by molybdopterin synthase catalytic subunit: 110253591.
4. Molybdopterin => Adenylated molybdopterin. ATP + Molybdopterin <=> Diphosphate + Adenylated molybdopterin (R09726, EC 2.7.7.75). Catalysed by gephyrin: 110247213.
5. Adenylated molybdopterin => Molybdoenzyme molybdenum cofactor. Adenylated molybdopterin + Molybdate <=> Molybdoenzyme molybdenum cofactor + AMP + H2O (R09735, EC 2.10.1.1). Catalysed by gephyrin: 110247213.

[Further reactions]
- 7,8-Dihydroneopterin 3'-triphosphate => 6-Carboxy-5,6,7,8-tetrahydropterin. 7,8-Dihydroneopterin 3'-triphosphate + H2O <=> 6-Carboxy-5,6,7,8-tetrahydropterin + Acetaldehyde + Triphosphate (R09959, EC 4.1.2.50). Catalysed by 6-pyruvoyltetrahydropterin/6-carboxytetrahydropterin synthase: 110247787.
- Dihydrofolate <=> Folate. Dihydrofolate + NAD+ <=> Folate + NADH + H+ (R02235, EC 1.5.1.3). Catalysed by dihydrofolate reductase: 110250612.
- Folate => Tetrahydrofolate. Tetrahydrofolate + 2 NAD+ <=> Folate + 2 NADH + 2 H+ (R00937, EC 1.5.1.3). Catalysed by dihydrofolate reductase: 110250612.
- Tetrahydrofolate <=> THF-L-glutamate. ATP + Tetrahydrofolate + L-Glutamate <=> ADP + Orthophosphate + THF-L-glutamate (R00942, EC 6.3.2.17). Catalysed by folylpolyglutamate synthase: 110246409.
- Folate => Tetrahydrofolate. Tetrahydrofolate + 2 NADP+ <=> Folate + 2 NADPH + 2 H+ (R00940, EC 1.5.1.3). Catalysed by dihydrofolate reductase: 110250612.
- Dihydrofolate <=> Folate. Dihydrofolate + NADP+ <=> Folate + NADPH + H+ (R02236, EC 1.5.1.3). Catalysed by dihydrofolate reductase: 110250612.
- 6-Pyruvoyltetrahydropterin => 6-Lactoyl-5,6,7,8-tetrahydropterin. 6-Lactoyl-5,6,7,8-tetrahydropterin + NADP+ <=> 6-Pyruvoyltetrahydropterin + NADPH + H+ (R04285, EC 1.1.1.184). Catalysed by carbonyl reductase 1: 110245171, 110252725, 110254732.
- 6-Lactoyl-5,6,7,8-tetrahydropterin => Tetrahydrobiopterin. Tetrahydrobiopterin + NADP+ <=> 6-Lactoyl-5,6,7,8-tetrahydropterin + NADPH + H+ (R01813, EC 1.1.1.153). Catalysed by sepiapterin reductase: 110231478.
- Tetrahydrobiopterin => 4a-Hydroxytetrahydrobiopterin. L-Phenylalanine + Tetrahydrobiopterin + Oxygen <=> L-Tyrosine + 4a-Hydroxytetrahydrobiopterin (R07211, EC 1.14.16.1). Catalysed by phenylalanine-4-hydroxylase: 110232021, 110236901.
- 4a-Hydroxytetrahydrobiopterin => Dihydrobiopterin. 4a-Hydroxytetrahydrobiopterin <=> Dihydrobiopterin + H2O (R04734, EC 4.2.1.96). Catalysed by 4a-hydroxytetrahydrobiopterin dehydratase: 110243855.
- Dihydrobiopterin <=> Tetrahydrobiopterin. Dihydrobiopterin + NADH + H+ <=> Tetrahydrobiopterin + NAD+ (R01793, EC 1.5.1.34). Catalysed by dihydropteridine reductase: 110246942.
- Dihydrobiopterin <=> Tetrahydrobiopterin. Dihydrobiopterin + NADPH + H+ <=> Tetrahydrobiopterin + NADP+ (R01794, EC 1.5.1.34). Catalysed by dihydropteridine reductase: 110246942.
- 7,8-Dihydrobiopterin => Tetrahydrobiopterin. Tetrahydrobiopterin + NADP+ <=> 7,8-Dihydrobiopterin + NADPH + H+ (R11765, EC 1.5.1.3, 1.5.1.33). Catalysed by dihydrofolate reductase: 110250612; pteridine reductase: 110237103.
- Sepiapterin => 7,8-Dihydrobiopterin. 7,8-Dihydrobiopterin + NADP+ <=> Sepiapterin + NADPH + H+ (R02975, EC 1.1.1.153, 1.1.1.184). Catalysed by sepiapterin reductase: 110231478; carbonyl reductase 1: 110245171, 110252725, 110254732.
- 6-Pyruvoyltetrahydropterin => 6-(1'-Hydroxy-2'-oxopropyl)-tetrahydropterin. 6-(1'-Hydroxy-2'-oxopropyl)-tetrahydropterin + NADP+ <=> 6-Pyruvoyltetrahydropterin + NADPH + H+ (R11763, EC 1.1.1.153). Catalysed by sepiapterin reductase: 110231478.
- Molybdoenzyme molybdenum cofactor => Thio-molybdenum cofactor. Molybdoenzyme molybdenum cofactor + L-Cysteine + Reduced acceptor + H+ <=> Thio-molybdenum cofactor + L-Alanine + H2O + Acceptor (R11583, EC 2.8.1.9). Catalysed by molybdenum cofactor sulfurtransferase: 110238345.
- Biopterin => Tetrahydrobiopterin. Tetrahydrobiopterin + 2 NADP+ <=> Biopterin + 2 NADPH + 2 H+ (R01812, EC 1.5.1.33). Catalysed by pteridine reductase: 110237103.
- Biopterin => 7,8-Dihydrobiopterin. 7,8-Dihydrobiopterin + NADP+ <=> Biopterin + NADPH + H+ (R12644, EC 1.5.1.33). Catalysed by pteridine reductase: 110237103.
- THF-polyglutamate <=> THF-polyglutamate. ATP + THF-polyglutamate(n) + L-Glutamate <=> ADP + Orthophosphate + THF-polyglutamate(n+1) (R04241, EC 6.3.2.17). Catalysed by folylpolyglutamate synthase: 110246409.
- THF-polyglutamate => Tetrahydrofolate. THF-polyglutamate + (n-1) H2O <=> Tetrahydrofolate + (n-1) L-Glutamate (R04242, EC 3.4.19.9). Catalysed by gamma-glutamyl hydrolase: 110238085, 110239918, 110239960, 110240017, 110244007, 110251763.

[Modules complete in this genome]
- Tetrahydrobiopterin biosynthesis, GTP => BH4 (M00842)
